# Two-component system - Staphylococcus roterodami
KEGG pathway srot02020
Organism: Staphylococcus roterodami (Prokaryotes > Bacteria > Bacilli > Staphylococcus)
Genes are placed on KEGG's reference pathway by orthology. The organism may not use every step.
Class: Environmental Information Processing > Signal transduction

Two-component signal transduction systems enable bacteria to sense, respond, and adapt to changes in their environment or in their intracellular state. Each two-component system consists of a sensor protein-histidine kinase (HK) and a response regulator (RR). In the prototypical two-component pathway, the sensor HK phosphorylates its own conserved His residue in response to a signal(s) in the environment. Subsequently, the phosphoryl group of HK is transferred onto a specific Asp residue on the RR. The activated RR can then effect changes in cellular physiology, often by regulating gene expression. Two-component pathways thus often enable cells to sense and respond to stimuli by inducing changes in transcription.

## Interactions and regulation (reference wiring, genes placed by orthology)
- Orthophosphate is linked to ML435_07935 [phoR] (relation type not given).
- ML435_07935 [phoR] activates ML435_07940 [phoB1] by phosphorylation.
- ML435_07940 [phoB1] induces expression of ML435_12680 [ALP].
- ML435_06110 [desK] activates ML435_06115 [desR] by phosphorylation.
- ML435_09320 [vraS] activates vraR by phosphorylation.
- Oxygen is linked to srrB (relation type not given).
- srrB activates srrA by phosphorylation.
- walK activates yycF by phosphorylation.
- Oxygen is linked to nreB (relation type not given).
- nreB activates nreC by phosphorylation.
- nreC induces expression of ML435_11470 [narT], nreA, nreB, nreC, ML435_11515 [narG], narH, narJ and narI.
- Bacitracin is linked to the complex of ML435_12655 [braE] + ML435_12660 [braD] (relation type not given).
- saeS activates saeR by phosphorylation.
- Colistin sulfate/Polymyxin B is linked to the complex of vraF + ML435_03115 [vraG] (relation type not given).
- arlS activates arlR by phosphorylation.
- ML435_01110 [lytS] activates ML435_01115 [lytT] by phosphorylation.
- ML435_01115 [lytT] induces expression of lrgA and lrgB.
- ML435_09690 [agrD] is linked to ML435_09695 [agrC] via AIP-1/AIP-2/AIP-3.
- ML435_09695 [agrC] activates ML435_09700 [agrA] by phosphorylation.
- D-Glucose 6-phosphate is linked to the complex of ML435_00930 [hptA] + ML435_00925 [hptS] (relation type not given).
- ML435_00925 [hptS] activates ML435_00920 [hptR] by phosphorylation.
- ML435_00920 [hptR] induces expression of uhpT.
- ML435_12655 [braE] activates ML435_12665 [braS].
- ML435_12665 [braS] activates ML435_12670 [braR] by phosphorylation.
- ML435_12670 [braR] induces expression of ML435_12660 [braD], ML435_12655 [braE], vraD and vraE.
- ML435_03115 [vraG] activates graS.
- graS activates graR by phosphorylation.
- graR induces expression of mprF, vraF, ML435_03115 [vraG], dltA, dltB, dltC and dltD.

## Genes
- ML435_07935: ATP-binding protein [K07636; EC 2.7.13.3]
- ML435_07940: response regulator transcription factor [K07658]
- ML435_12680: alkaline phosphatase [K01077; EC 3.1.3.1]
- ML435_06450: phosphate ABC transporter substrate-binding protein PstS [K02040]
- ML435_08105: S1C family serine protease [K04771; EC 3.4.21.107]
- ML435_09920: response regulator transcription factor [K07667]
- srrB (ML435_06945): two-component system sensor histidine kinase SrrB [K07651; EC 2.7.13.3]
- srrA (ML435_06950): two-component system response regulator SrrA [K07775]
- ML435_05085: heme
- walK (ML435_00110): cell wall metabolism sensor histidine kinase WalK [K07652; EC 2.7.13.3]
- yycF (ML435_00105): response regulator YycF [K07668]
- dnaA (ML435_00005): chromosomal replication initiator protein DnaA [K02313]
- saeS (ML435_03330): two-component system sensor histidine kinase SaeS [K10681; EC 2.7.13.3]
- saeR (ML435_03335): response regulator transcription factor SaeR [K10682]
- vraD (ML435_13065): peptide resistance ABC transporter ATP-binding subunit VraD [K11631]
- vraE (ML435_13070): peptide resistance ABC transporter permease subunit VraE [K11632]
- ML435_12655: ABC transporter permease [K19084]
- ML435_12660: ABC transporter ATP-binding protein [K19083]
- ML435_12665: sensor histidine kinase [K19081; EC 2.7.13.3]
- ML435_12670: response regulator transcription factor [K19082]
- ML435_03115: ABC transporter permease [K19080]
- vraF (ML435_03110): ABC transporter ATP-binding protein VraF [K19079]
- graS (ML435_03105): histidine kinase GraS/ApsS [K19077; EC 2.7.13.3]
- graR (ML435_03100): response regulator transcription factor GraR/ApsR [K19078]
- dltA (ML435_04095): D-alanine--poly(phosphoribitol) ligase subunit DltA [K03367; EC 6.1.1.13]
- dltB (ML435_04100): PG:teichoic acid D-alanyltransferase DltB [K03739]
- dltC (ML435_04105): D-alanine--poly(phosphoribitol) ligase subunit 2 [K14188; EC 6.1.1.13]
- dltD (ML435_04110): D-alanyl-lipoteichoic acid biosynthesis protein DltD [K03740]
- mprF (ML435_06305): bifunctional lysylphosphatidylglycerol flippase/synthetase MprF [K14205; EC 2.3.2.3]
- arlS (ML435_06575): sensor histidine kinase ArlS [K18940; EC 2.7.13.3]
- arlR (ML435_06580): response regulator transcription factor ArlR [K18941]
- ML435_04280: kinase-associated lipoprotein
- ML435_07980: NAD-dependent malic enzyme [K00027; EC 1.1.1.38]
- ML435_01110: sensor histidine kinase [K07704; EC 2.7.13.3]
- ML435_01115: response regulator transcription factor LytR [K07705]
- lrgA (ML435_01120): antiholin-like murein hydrolase modulator LrgA [K05338]
- lrgB (ML435_01125): antiholin-like protein LrgB [K05339]
- ML435_09685: accessory gene regulator AgrB [K07813]
- ML435_09690: cyclic lactone autoinducer peptide [K07800]
- ML435_09695: GHKL domain-containing protein [K07706; EC 2.7.13.3]
- ML435_09700: LytTR family DNA-binding domain-containing protein [K07707]
- ML435_11515: nitrate reductase subunit alpha [K00370; EC 1.7.5.1, 1.7.99.-]
- narH (ML435_11510): nitrate reductase subunit beta [K00371; EC 1.7.5.1, 1.7.99.-]
- narI (ML435_11500): respiratory nitrate reductase subunit gamma [K00374; EC 1.7.5.1, 1.7.99.-]
- narJ (ML435_11505): nitrate reductase molybdenum cofactor assembly chaperone [K00373]
- uhpT (ML435_00915): hexose-6-phosphate:phosphate antiporter [K07784]
- ML435_06110: sensor histidine kinase [K07778; EC 2.7.13.3]
- ML435_06115: response regulator transcription factor [K07693]
- ML435_09320: sensor histidine kinase [K07681; EC 2.7.13.3]
- vraR (ML435_09315): two-component system response regulator VraR [K07694]
- nreB (ML435_11490): nitrate respiration regulation sensor histidine kinase NreB [K07683; EC 2.7.13.3]
- nreC (ML435_11485): nitrate respiration regulation response regulator NreC [K07696]
- nreA (ML435_11495): nitrate respiration regulation accessory nitrate sensor NreA [K10851]
- ML435_11470: NarK/NasA family nitrate transporter [K10850]
- glnA (ML435_06030): type I glutamate--ammonia ligase [K01915; EC 6.3.1.2]
- ML435_01530: acetyl-CoA C-acetyltransferase [K00626; EC 2.3.1.9]
- ML435_02660: thiolase family protein [K00626; EC 2.3.1.9]
- ML435_00930: extracellular solute-binding protein [K25211]
- ML435_00925: sensor histidine kinase [K25212; EC 2.7.13.3]
- ML435_00920: response regulator transcription factor [K25213]
- ML435_04940: cytochrome ubiquinol oxidase subunit I [K00425; EC 7.1.1.7]
- ML435_04945: cytochrome d ubiquinol oxidase subunit II [K00426; EC 7.1.1.7]
- ML435_09300: low molecular weight phosphotyrosine protein phosphatase [K25307; EC 3.1.3.48]
- wecB (ML435_00650): UDP-N-acetylglucosamine 2-epimerase (non-hydrolyzing) [K01791; EC 5.1.3.14]
- wecB (ML435_10075): UDP-N-acetylglucosamine 2-epimerase (non-hydrolyzing) [K01791; EC 5.1.3.14]
- ML435_00645: nucleotide sugar dehydrogenase [K02472; EC 1.1.1.336]
